Organism: Photobacterium gaetbulicola Gung47. Proteins placed by automatic annotation (unreviewed entries).

Sub-pathway: IMP from hypoxanthine
Step 1 of 1: hypoxanthine phosphoribosyltransferase (EC 2.4.2.8). Genes: H744_2c0737 (A0A0C5WJY4)
  IMP + diphosphate = hypoxanthine + 5-phospho-alpha-D-ribose 1-diphosphate [RHEA:17973]
  GMP + diphosphate = guanine + 5-phospho-alpha-D-ribose 1-diphosphate [RHEA:25424]

Sub-pathway: IMP from inosine
Step 1 of 1: inosine kinase (EC 2.7.1.73). Genes: gsk (H744_2c1231, A0A0C5WXX3)
  inosine + ATP = IMP + ADP + H(+) [RHEA:21140]
  guanosine + ATP = GMP + ADP + H(+) [RHEA:27710]
Step 1 of 1: inosine kinase (EC 2.7.1.73). Genes: gsk (H744_2c2102, A0A0C5WB12)
  guanosine + ATP = GMP + ADP + H(+) [RHEA:27710]
  inosine + ATP = IMP + ADP + H(+) [RHEA:21140]

Pathway: IMP biosynthesis via salvage pathway (purine metabolism) in Photobacterium gaetbulicola Gung47.
